Pathway: Cyanoamino acid metabolism - Phytobacter sp. MRY16-398
KEGG pathway mety00460
Organism: Phytobacter sp. MRY16-398 (Prokaryotes > Bacteria > Enterobacteria > Phytobacter)
Genes are placed on KEGG's reference pathway by orthology. The organism may not use every step.
Class: Metabolism > Metabolism of other amino acids

Reactions
  L-Aspartate => L-Asparagine. ATP + L-Aspartate + Ammonia <=> AMP + Diphosphate + L-Asparagine (R00483, EC 6.3.1.1). Catalysed by aspartate--ammonia ligase: asnA (MRY16398_56230).
  L-Asparagine => L-Aspartate. L-Asparagine + H2O <=> L-Aspartate + Ammonia (R00485, EC 3.5.1.1). Catalysed by L-asparaginase: ansA (MRY16398_22090); L-asparaginase / beta-aspartyl-peptidase: iaaA (MRY16398_39260).
  3-Cyano-L-alanine => gamma-Glutamyl-beta-cyanoalanine. 3-Cyano-L-alanine + L-Glutamate <=> gamma-Glutamyl-beta-cyanoalanine + H2O (R03970, EC 2.3.2.2). Catalysed by gamma-glutamyltranspeptidase / glutathione hydrolase: MRY16398_03580.
  3-Aminopropiononitrile => gamma-Glutamyl-beta-aminopropiononitrile. 3-Aminopropiononitrile + L-Glutamate <=> gamma-Glutamyl-beta-aminopropiononitrile + H2O (R03971, EC 2.3.2.2). Catalysed by gamma-glutamyltranspeptidase / glutathione hydrolase: MRY16398_03580.
  Dhurrin => (S)-4-Hydroxymandelonitrile. Dhurrin + H2O <=> (S)-4-Hydroxymandelonitrile + beta-D-Glucose (R10035, EC 3.2.1.21). Catalysed by beta-glucosidase: bglX (MRY16398_17370).
  Glycine <=> L-Serine. 5,10-Methylenetetrahydrofolate + Glycine + H2O <=> Tetrahydrofolate + L-Serine (R00945, EC 2.1.2.1). Catalysed by glycine hydroxymethyltransferase: glyA (MRY16398_13510).
  Prunasin => Mandelonitrile. Prunasin + H2O <=> Mandelonitrile + D-Glucose (R02558, EC 3.2.1.21). Catalysed by beta-glucosidase: bglX.
  Amygdalin => Prunasin. Prunasin + D-Glucose <=> Amygdalin + H2O (R02985, EC 3.2.1.21). Catalysed by beta-glucosidase: bglX.
  Lotaustralin => (2R)-2-Hydroxy-2-methylbutanenitrile. Lotaustralin + H2O <=> (2R)-2-Hydroxy-2-methylbutanenitrile + beta-D-Glucose (R10039, EC 3.2.1.21). Catalysed by beta-glucosidase: bglX.
  Linamarin => Acetone cyanohydrin. Linamarin + H2O <=> Acetone cyanohydrin + beta-D-Glucose (R10040, EC 3.2.1.21). Catalysed by beta-glucosidase: bglX.
